Organism: Cohnella endophytica. Proteins placed by automatic annotation (unreviewed entries).

Sub-pathway: IMP from 5-formamido-1-(5-phospho-D-ribosyl)imidazole-4-carboxamide
Step 1 of 1: IMP cyclohydrolase (EC 3.5.4.10); phosphoribosylaminoimidazolecarboxamide formyltransferase (EC 2.1.2.3). Genes: purH (D7Z26_20365, A0A494XJA8)
  IMP + H2O = 5-formamido-1-(5-phospho-D-ribosyl)imidazole-4-carboxamide [RHEA:18445]
  (6R)-10-formyltetrahydrofolate + 5-amino-1-(5-phospho-beta-D-ribosyl)imidazole-4-carboxamide = 5-formamido-1-(5-phospho-D-ribosyl)imidazole-4-carboxamide + (6S)-5,6,7,8-tetrahydrofolate [RHEA:22192]

Sub-pathway: N(1)-(5-phospho-D-ribosyl)glycinamide from 5-phospho-alpha-D-ribose 1-diphosphate
Step 1 of 2: amidophosphoribosyltransferase (EC 2.4.2.14). Genes: purF (D7Z26_20380, A0A494XKR6)
  5-phospho-beta-D-ribosylamine + L-glutamate + diphosphate = 5-phospho-alpha-D-ribose 1-diphosphate + L-glutamine + H2O [RHEA:14905]
Step 2 of 2: phosphoribosylamine--glycine ligase (EC 6.3.4.13). Genes: purD (D7Z26_20360, A0A494XD96)
  5-phospho-beta-D-ribosylamine + glycine + ATP = N(1)-(5-phospho-beta-D-ribosyl)glycinamide + ADP + phosphate + H(+) [RHEA:17453]

Sub-pathway: N(2)-formyl-N(1)-(5-phospho-D-ribosyl)glycinamide from N(1)-(5-phospho-D-ribosyl)glycinamide (10-formyl THF route)
Step 1 of 1: phosphoribosylglycinamide formyltransferase 1 (EC 2.1.2.2). Genes: purN (D7Z26_20370, A0A494XD63)
  N(1)-(5-phospho-beta-D-ribosyl)glycinamide + (6R)-10-formyltetrahydrofolate = N(2)-formyl-N(1)-(5-phospho-beta-D-ribosyl)glycinamide + (6S)-5,6,7,8-tetrahydrofolate + H(+) [RHEA:15053]

Sub-pathway: N(2)-formyl-N(1)-(5-phospho-D-ribosyl)glycinamide from N(1)-(5-phospho-D-ribosyl)glycinamide (formate route)
Step 1 of 1: phosphoribosylglycinamide formyltransferase 2 (EC 6.3.1.21). Genes: purT (D7Z26_09220, A0A494Y4Z0)
  N(1)-(5-phospho-beta-D-ribosyl)glycinamide + formate + ATP = N(2)-formyl-N(1)-(5-phospho-beta-D-ribosyl)glycinamide + ADP + phosphate + H(+) [RHEA:24829]

Sub-pathway: 5-amino-1-(5-phospho-D-ribosyl)imidazole from N(2)-formyl-N(1)-(5-phospho-D-ribosyl)glycinamide
Step 1 of 2: phosphoribosylformylglycinamidine synthase (EC 6.3.5.3). Genes: purL (D7Z26_20385, A0A494XDL8), purS (D7Z26_20395, A0A494XFV9)
  N(2)-formyl-N(1)-(5-phospho-beta-D-ribosyl)glycinamide + L-glutamine + ATP + H2O = 2-formamido-N(1)-(5-O-phospho-beta-D-ribosyl)acetamidine + L-glutamate + ADP + phosphate + H(+) [RHEA:17129]
Step 1 of 2: phosphoribosylformylglycinamidine synthase (EC 6.3.5.3); glutaminase (EC 3.5.1.2). Genes: purQ (D7Z26_20390, A0A494XGB1)
  N(2)-formyl-N(1)-(5-phospho-beta-D-ribosyl)glycinamide + L-glutamine + ATP + H2O = 2-formamido-N(1)-(5-O-phospho-beta-D-ribosyl)acetamidine + L-glutamate + ADP + phosphate + H(+) [RHEA:17129]
  L-glutamine + H2O = L-glutamate + NH4(+) [RHEA:15889]
Step 2 of 2: phosphoribosylformylglycinamidine cyclo-ligase (EC 6.3.3.1). Genes: purM (D7Z26_20375, A0A494XE01)
  2-formamido-N(1)-(5-O-phospho-beta-D-ribosyl)acetamidine + ATP = 5-amino-1-(5-phospho-beta-D-ribosyl)imidazole + ADP + phosphate + H(+) [RHEA:23032]

Sub-pathway: 5-amino-1-(5-phospho-D-ribosyl)imidazole-4-carboxylate from 5-amino-1-(5-phospho-D-ribosyl)imidazole (N5-CAIR route)
Step 1 of 2: 5-(carboxyamino)imidazole ribonucleotide synthase (EC 6.3.4.18). Genes: purK (D7Z26_20410, A0A494XDA8)
  5-amino-1-(5-phospho-beta-D-ribosyl)imidazole + hydrogencarbonate + ATP = 5-carboxyamino-1-(5-phospho-D-ribosyl)imidazole + ADP + phosphate + 2 H(+) [RHEA:19317]
Step 2 of 2: 5-(carboxyamino)imidazole ribonucleotide mutase (EC 5.4.99.18). Genes: purE (D7Z26_20415, A0A494XJB7)
  5-carboxyamino-1-(5-phospho-D-ribosyl)imidazole + H(+) = 5-amino-1-(5-phospho-D-ribosyl)imidazole-4-carboxylate [RHEA:13193]

Sub-pathway: 5-amino-1-(5-phospho-D-ribosyl)imidazole-4-carboxamide from 5-amino-1-(5-phospho-D-ribosyl)imidazole-4-carboxylate
Step 1 of 2: phosphoribosylaminoimidazolesuccinocarboxamide synthase (EC 6.3.2.6). Genes: purC (D7Z26_20400, A0A494XMH8)
  5-amino-1-(5-phospho-D-ribosyl)imidazole-4-carboxylate + L-aspartate + ATP = (2S)-2-[5-amino-1-(5-phospho-beta-D-ribosyl)imidazole-4-carboxamido]succinate + ADP + phosphate + 2 H(+) [RHEA:22628]
Step 2 of 2: adenylosuccinate lyase (EC 4.3.2.2). Genes: purB (D7Z26_20405, A0A494XL02)
  N(6)-(1,2-dicarboxyethyl)-AMP = fumarate + AMP [RHEA:16853]
  (2S)-2-[5-amino-1-(5-phospho-beta-D-ribosyl)imidazole-4-carboxamido]succinate = 5-amino-1-(5-phospho-beta-D-ribosyl)imidazole-4-carboxamide + fumarate [RHEA:23920]

Sub-pathway: formate from 10-formyl-5,6,7,8-tetrahydrofolate
Step 1 of 1: formyltetrahydrofolate deformylase (EC 3.5.1.10). Genes: purU (D7Z26_10515, A0A494XVF3)
  (6R)-10-formyltetrahydrofolate + H2O = (6S)-5,6,7,8-tetrahydrofolate + formate + H(+) [RHEA:19833]

Pathway: IMP biosynthesis via de novo pathway (purine metabolism) in Cohnella endophytica.
